Monobactam biosynthesis - Pandoraea commovens
KEGG pathway pcom00261
Organism: Pandoraea commovens (Prokaryotes > Bacteria > Betaproteobacteria > Pandoraea)
Genes are placed on KEGG's reference pathway by orthology. The organism may not use every step.
Class: Metabolism > Biosynthesis of other secondary metabolites

## Reactions
- L-4-Hydroxyphenylglycine + L-Arginine + L-Serine => Nocardicin G. 5 ATP + 3 L-4-Hydroxyphenylglycine + L-Arginine + L-Serine + H2O <=> 5 AMP + 5 Diphosphate + Nocardicin G + L-4-Hydroxyphenylglycyl-L-arginine (R10880). Catalysed by MbtH protein: NTU39_17015.
- L-Aspartate => 4-Phospho-L-aspartate. ATP + L-Aspartate <=> ADP + 4-Phospho-L-aspartate (R00480, EC 2.7.2.4). Catalysed by aspartate kinase: NTU39_10765.
- Sulfate => Adenylyl sulfate. ATP + Sulfate <=> Diphosphate + Adenylyl sulfate (R00529, EC 2.7.7.4). Catalysed by sulfate adenylyltransferase subunit 1: NTU39_07075; sulfate adenylyltransferase subunit 2: cysD (NTU39_07070).
- Pyruvate + L-Aspartate 4-semialdehyde => (2S,4S)-4-Hydroxy-2,3,4,5-tetrahydrodipicolinate. L-Aspartate 4-semialdehyde + Pyruvate <=> (2S,4S)-4-Hydroxy-2,3,4,5-tetrahydrodipicolinate + H2O (R10147, EC 4.3.3.7). Catalysed by 4-hydroxy-tetrahydrodipicolinate synthase: dapA (NTU39_06775), NTU39_07585, dapA (NTU39_10210), NTU39_14525, dapA (NTU39_14775).
- (2S,4S)-4-Hydroxy-2,3,4,5-tetrahydrodipicolinate => 2,3,4,5-Tetrahydrodipicolinate. 2,3,4,5-Tetrahydrodipicolinate + NAD+ + H2O <=> (2S,4S)-4-Hydroxy-2,3,4,5-tetrahydrodipicolinate + NADH + H+ (R04198, EC 1.17.1.8). Catalysed by 4-hydroxy-tetrahydrodipicolinate reductase: dapB (NTU39_23530).
- (2S,4S)-4-Hydroxy-2,3,4,5-tetrahydrodipicolinate => 2,3,4,5-Tetrahydrodipicolinate. 2,3,4,5-Tetrahydrodipicolinate + NADP+ + H2O <=> (2S,4S)-4-Hydroxy-2,3,4,5-tetrahydrodipicolinate + NADPH + H+ (R04199, EC 1.17.1.8). Catalysed by 4-hydroxy-tetrahydrodipicolinate reductase: dapB.

## Other genes on the map
- asd (NTU39_10590): aspartate-semialdehyde dehydrogenase [K00133; EC 1.2.1.11]
